Clusters of the STRING functional association network
Organism: Halanaerobium congolense

Mixed, incl. Serine protease, and Nitrogen regulatory protein PII/ATP phosphoribosyltransferase, C-terminal: SET23147.1, SET23171.1, SET23196.1, SET23221.1, SET23250.1
Mixed, incl. Outer membrane efflux protein, and HlyD family secretion protein: SES74142.1, SES74173.1, SES74208.1, SES74237.1, SET34179.1, SET34198.1, SET34221.1, SET34241.1, SET34262.1, SET38761.1, SET38784.1, SET38809.1, SET64000.1, SET64021.1, SET64050.1, SET64075.1, SET64093.1
Outer membrane efflux protein, and HlyD family secretion protein: SES74142.1, SES74173.1, SES74208.1, SES74237.1, SET34179.1, SET34198.1, SET34221.1, SET34241.1, SET34262.1, SET38761.1, SET38784.1, SET38809.1
Outer membrane efflux protein, and Biotin-lipoyl like: SES74142.1, SES74173.1, SES74208.1, SES74237.1, SET38761.1, SET38784.1, SET38809.1
Outer membrane efflux protein, and MMPL family: SET34179.1, SET34198.1, SET34221.1, SET34241.1, SET34262.1
Mixed, incl. AcrB/AcrD/AcrF family, and Domain of unknown function DUF1232: SET64000.1, SET64021.1, SET64050.1, SET64075.1, SET64093.1
Mostly uncharacterized, incl. Predicted permease, and Sodium/hydrogen exchanger family: SES71544.1, SES71580.1, SES71607.1, SES71632.1, SES71656.1, SES71683.1, SET23126.1, SET24530.1, SET30523.1, SET38549.1, SET41913.1, SET44967.1, SET47141.1, SET47163.1, SET64293.1, SET64312.1, SET64340.1, SET64362.1, SET64382.1, SET64410.1, SET64427.1, SET70873.1
Mixed, incl. Predicted permease, and Sodium/hydrogen exchanger family: SES71544.1, SES71580.1, SES71607.1, SES71632.1, SES71656.1, SES71683.1, SET23126.1, SET24530.1, SET30523.1, SET41913.1, SET44967.1, SET47141.1, SET47163.1, SET70873.1
Mixed, incl. Patched family, and Helix_turn_helix multiple antibiotic resistance protein: SES71544.1, SES71580.1, SES71607.1, SES71632.1, SES71656.1
Predicted permease, and Sodium/hydrogen exchanger family: SET24530.1, SET30523.1, SET44967.1, SET47141.1, SET47163.1
Mixed, incl. Glycosyltransferase 2-like, and Metal-sensitive transcriptional repressor: SET64293.1, SET64312.1, SET64340.1, SET64362.1, SET64382.1, SET64410.1
Mixed, incl. PhoH-like protein, and Sugar-phosphatase activity: SES93103.1, SES92865.1, SES92895.1, SES92950.1, SES92985.1
Mixed, incl. Ribosomal small subunit biogenesis, and DDH domain: SET12175.1, truB, SET12223.1, rbfA, infB, SET12298.1, rimP
Mixed, incl. GIY-YIG endonuclease, and Rubrerythrin, diiron-binding domain: SET63826.1, SET63848.1, SET63864.1, SET63916.1, SET63948.1
Mostly uncharacterized, incl. DJ-1/PfpI family, and Transposase IS200-like: SES73379.1, SES73413.1, SES73438.1, SES73481.1, SES73545.1, SES73568.1, SET29473.1, SET29497.1, SET42726.1, SET42837.1, SET42854.1, lnt
Mixed, incl. DJ-1/PfpI family, and Mechanosensitive ion channel: SES73379.1, SES73413.1, SES73438.1, SES73481.1, SES73545.1, SES73568.1
Mixed, incl. Uncharacterised protein family UPF0758, and RecT family: SET35504.1, SET35283.1, SET35307.1, SET35326.1, SET35389.1, SET35484.1
Signaling, and PAS domain: SES68324.1, SES68388.1, SES83772.1, SES84743.1, SES83004.1, SES83262.1, SES92627.1, SES92653.1, SET01254.1, SET03939.1, SET04409.1, SET04430.1, SET10297.1, SET10323.1, SET17978.1, SET28599.1, SET29012.1, SET29093.1, SET29197.1, SET29938.1, SET33270.1, SET43507.1, SET44014.1, SET43533.1, SET43554.1, SET43596.1, SET43616.1, SET49270.1, SET49747.1, SET55322.1, SET55351.1, SET55548.1, SET55574.1, SET56304.1, SET56322.1, SET56345.1, SET56370.1, SET56394.1, SET56415.1, SET56437.1, SET60613.1, SET72583.1, SET72457.1, SET72567.1, SET80567.1, SET80532.1, SET82801.1, SET86269.1, SET86291.1
Signaling, and Diguanylate cyclase, GGDEF domain: SES68324.1, SES68388.1, SES84743.1, SES83004.1, SES83262.1, SES92653.1, SET01254.1, SET03939.1, SET04409.1, SET04430.1, SET10297.1, SET10323.1, SET17978.1, SET28599.1, SET29012.1, SET29093.1, SET29197.1, SET29938.1, SET43507.1, SET44014.1, SET43533.1, SET43554.1, SET43596.1, SET43616.1, SET49270.1, SET49747.1, SET55322.1, SET55351.1, SET55548.1, SET55574.1, SET56304.1, SET56322.1, SET56345.1, SET56370.1, SET56394.1, SET56415.1, SET56437.1, SET60613.1, SET72567.1, SET80567.1, SET80532.1, SET82801.1, SET86269.1, SET86291.1
Mixed, incl. Diguanylate cyclase, and Diguanylate cyclase, GGDEF domain: SES84743.1, SES83004.1, SES83262.1, SES92653.1, SET01254.1, SET04409.1, SET04430.1, SET10297.1, SET10323.1, SET17978.1, SET28599.1, SET29012.1, SET29093.1, SET29197.1, SET29938.1, SET43507.1, SET43533.1, SET43554.1, SET43596.1, SET49270.1, SET49747.1, SET55322.1, SET55351.1, SET60613.1, SET80567.1, SET80532.1, SET82801.1, SET86269.1
Mixed, incl. Diguanylate cyclase, and Signal transduction histidine kinase, dimerisation/phosphoacceptor domain: SES84743.1, SES83262.1, SES92653.1, SET01254.1, SET04409.1, SET04430.1, SET10297.1, SET10323.1, SET17978.1, SET29012.1, SET29938.1, SET43507.1, SET43533.1, SET43554.1, SET43596.1, SET49270.1, SET49747.1, SET60613.1, SET80567.1, SET80532.1, SET82801.1, SET86269.1
Mixed, incl. Diguanylate cyclase, and Signal transduction histidine kinase, dimerisation/phosphoacceptor domain: SES84743.1, SES83262.1, SES92653.1, SET10297.1, SET10323.1, SET17978.1, SET29012.1, SET29938.1, SET43533.1, SET49270.1, SET49747.1, SET60613.1, SET80532.1, SET82801.1, SET86269.1
Diguanylate cyclase, and Signal transduction histidine kinase, dimerisation/phosphoacceptor domain: SES84743.1, SES83262.1, SES92653.1, SET29012.1, SET43533.1, SET49270.1, SET49747.1, SET60613.1, SET80532.1, SET86269.1
Diguanylate cyclase: SES84743.1, SET29012.1, SET43533.1, SET49270.1, SET49747.1
CBS domain, and Diguanylate cyclase: SET01254.1, SET04409.1, SET04430.1, SET43554.1, SET43596.1
Diguanylate cyclase, GGDEF domain, and Diguanylate cyclase activity: SES83004.1, SET29093.1, SET29197.1, SET55322.1, SET55351.1
Transmembrane signaling receptor activity, and Taxis: SES68324.1, SES68388.1, SET03939.1, SET44014.1, SET43616.1, SET55548.1, SET55574.1, SET56304.1, SET56322.1, SET56345.1, SET56370.1, SET56394.1, SET56415.1, SET56437.1, SET72567.1
Taxis, and Cache domain: SET55548.1, SET55574.1, SET56304.1, SET56322.1, SET56345.1, SET56370.1, SET56394.1, SET56415.1, SET56437.1, SET72567.1
Mixed, incl. RNA 2-O ribose methyltransferase substrate binding, and K Homology domain, type 1 superfamily: SES95220.1, SES96369.1, pnp, SET20595.1, SET16584.1, SET28381.1, obg, engB, SET74366.1, SET76232.1
Two component signalling adaptor domain, and Double Cache domain 1: SET55548.1, SET55574.1, SET56304.1, SET56345.1, SET72567.1
RNA 2-O ribose methyltransferase substrate binding, and rRNA pseudouridine synthesis: SES96369.1, SET16584.1, obg, engB, SET74366.1
PAS fold-4, and Homeodomain-like domain: SES83772.1, SES92627.1, SET33270.1, SET72583.1, SET72457.1
Flagellar assembly, and Bacterial-type flagellum organization: SES77159.1, SES77181.1, SES77274.1, SES77308.1, SES77339.1, SES77429.1, SES77444.1, SES77469.1, SES77521.1, SES77546.1, SES77574.1, SES77602.1, SES77630.1, SES77653.1, SES77739.1, SES77767.1, SES77794.1, SES77827.1, SES77862.1, SES77898.1, SES77943.1, SES77971.1, SES77996.1, SES78023.1, SES78046.1, SES78106.1, SES78137.1, SES78164.1, SES78197.1, SES78276.1, SES78302.1, SES78318.1, SES78343.1, SET47728.1, SET55591.1, SET55718.1, SET55741.1, SET55760.1, SET55784.1, SET55798.1, SET55827.1, SET55858.1, SET56218.1, SET56238.1, SET56260.1, SET56456.1, SET56478.1, SET56492.1
Flagellar assembly, and Negative regulation of cell division: SES77159.1, SES77181.1, SES77274.1, SES77308.1, SES77339.1, SES77429.1, SES77444.1, SES77469.1, SES77521.1, SES77546.1, SES77574.1, SES77602.1, SES77630.1, SES77653.1, SES77739.1, SES77767.1, SES77794.1, SES77827.1, SES77862.1, SES77898.1, SES77943.1, SES77971.1, SES77996.1, SES78023.1, SES78046.1, SES78106.1, SES78137.1, SES78164.1, SES78197.1, SES78276.1, SES78302.1, SES78318.1, SES78343.1, SET47728.1, SET55718.1, SET55760.1, SET55784.1, SET55798.1, SET55858.1, SET56260.1, SET56456.1, SET56478.1, SET56492.1
Flagellar assembly: SES77159.1, SES77181.1, SES77274.1, SES77308.1, SES77339.1, SES77429.1, SES77630.1, SES77653.1, SES77739.1, SES77767.1, SES77794.1, SES77827.1, SES77862.1, SES77898.1, SES77943.1, SES77971.1, SES77996.1, SES78046.1, SES78106.1, SES78137.1, SES78164.1, SES78197.1, SES78276.1, SES78302.1, SES78318.1, SES78343.1, SET55760.1, SET55784.1, SET55798.1, SET55858.1, SET56260.1, SET56456.1, SET56478.1, SET56492.1
Flagellar assembly: SES77181.1, SES77274.1, SES77339.1, SES77429.1, SES77630.1, SES77653.1, SES77739.1, SES77767.1, SES77794.1, SES77862.1, SES77898.1, SES77971.1, SES77996.1, SES78046.1, SES78106.1, SES78318.1, SES78343.1, SET55760.1, SET55784.1, SET55798.1, SET55858.1, SET56260.1, SET56456.1, SET56478.1, SET56492.1
Bacterial-type flagellum basal body, and Bacterial-type flagellum assembly: SES77181.1, SES77274.1, SES77339.1, SES77429.1, SES77630.1, SES77653.1, SES77739.1, SES77767.1, SES77794.1, SES77898.1, SES78046.1, SES78106.1, SES78318.1, SES78343.1, SET56456.1, SET56478.1, SET56492.1
Bacterial-type flagellum basal body: SES77181.1, SES77274.1, SES77339.1, SES77429.1, SES77898.1, SES78046.1, SES78106.1, SES78318.1, SES78343.1, SET56456.1, SET56478.1, SET56492.1
Flagella basal body rod protein, and Bacterial-type flagellum basal body, rod: SES78046.1, SES78106.1, SET56456.1, SET56478.1, SET56492.1
Bacterial-type flagellum assembly: SES77630.1, SES77653.1, SES77739.1, SES77767.1, SES77794.1
